D-Glutamine and D-glutamate metabolism in Erysipelatoclostridium sp1 (metagenomic species pangenome msp_0188)
Subsystem of Gut microbiome atlas model msp_0188, a genome-scale metabolic model of Erysipelatoclostridium sp1 (metagenomic species pangenome msp_0188). It holds 4 reactions.
The model file names no subsystems; reactions are grouped by the subsystem or pathway that their identifiers have in BiGG, VMH, KEGG or MetaCyc, so a group may be only a fragment of its pathway.

1. L-Glutamate racemase, EC 5.1.1.3
   L-Glutamate <-> D-Glutamate  (cytosol)

2. UDP-N-acetylmuramoyl-L-alanine:D-glutamate ligase(ADP-forming), EC 6.3.2.9
   ATP + D-Glutamate + UDP-N-acetylmuramoyl-L-alanine -> ADP + Phosphate + H+ + UDP-N-acetylmuramoyl-L-alanyl-D-glutamate  (cytosol)

3. D-Glutamine amidohydrolase, EC 3.5.1.2, 3.5.1.35, 3.5.1.38
   H2O + D-Glutamine -> NH3 + D-Glutamate  (cytosol)

4. UDP-N-acetylmuramate:L-alanine ligase (ADP-forming), EC 6.3.2.8
   ATP + L-Alanine + UDP-MurNAc -> ADP + Phosphate + H+ + UDP-N-acetylmuramoyl-L-alanine  (cytosol)